# Solute transport > porins > outer membrane porin (OEP40)

Organism: Erigeron canadensis
Source: MapMan bin assignment (PLAZA 5.0)

Genes assigned to this bin (2):
- ECA232G4950
- ECA248G1415

Identifier: 24.4.6
Parent bin: Solute transport > porins
